RNA processing > pre-mRNA splicing > spliceosome assembly and disassembly > RNA helicase activities
Secale cereale, MapMan bin assignment (PLAZA 5.0)

Identifier: 16.2.7.1
Parent bin: RNA processing > pre-mRNA splicing > spliceosome assembly and disassembly
Child terms with annotated genes: RNA processing > pre-mRNA splicing > spliceosome assembly and disassembly > RNA helicase activities > RNA helicase (Sub2) (2); RNA processing > pre-mRNA splicing > spliceosome assembly and disassembly > RNA helicase activities > RNA helicase (Prp5) (2); RNA processing > pre-mRNA splicing > spliceosome assembly and disassembly > RNA helicase activities > RNA helicase (Prp28) (3); RNA processing > pre-mRNA splicing > spliceosome assembly and disassembly > RNA helicase activities > RNA helicase (Brr2) (5); RNA processing > pre-mRNA splicing > spliceosome assembly and disassembly > RNA helicase activities > RNA helicase (Prp2) (4); RNA processing > pre-mRNA splicing > spliceosome assembly and disassembly > RNA helicase activities > RNA helicase (Prp16) (2); RNA processing > pre-mRNA splicing > spliceosome assembly and disassembly > RNA helicase activities > RNA helicase (Prp22) (2)

RNA processing > pre-mRNA splicing > spliceosome assembly and disassembly > RNA helicase activities > RNA helicase (Sub2) (2):
- GWHGASIY014974
- GWHGASIY013843

RNA processing > pre-mRNA splicing > spliceosome assembly and disassembly > RNA helicase activities > RNA helicase (Prp5) (2):
- GWHGASIY007063
- GWHGASIY039393

RNA processing > pre-mRNA splicing > spliceosome assembly and disassembly > RNA helicase activities > RNA helicase (Prp28) (3):
GWHGASIY037478 GWHGASIY012333 GWHGASIY028262

RNA processing > pre-mRNA splicing > spliceosome assembly and disassembly > RNA helicase activities > RNA helicase (Brr2) (5):
GWHGASIY002741, GWHGASIY020761, GWHGASIY023672, GWHGASIY023792, GWHGASIY038130

RNA processing > pre-mRNA splicing > spliceosome assembly and disassembly > RNA helicase activities > RNA helicase (Prp2) (4):
GWHGASIY003242, GWHGASIY003435, GWHGASIY005319, GWHGASIY030272

RNA processing > pre-mRNA splicing > spliceosome assembly and disassembly > RNA helicase activities > RNA helicase (Prp16) (2):
GWHGASIY015712, GWHGASIY008020

RNA processing > pre-mRNA splicing > spliceosome assembly and disassembly > RNA helicase activities > RNA helicase (Prp22) (2):
GWHGASIY021294, GWHGASIY043035
